# Integrated stress response (ISR) signaling pathway - Lagopus muta (rock ptarmigan)
KEGG pathway lmut04156
Organism: Lagopus muta (rock ptarmigan) (Eukaryotes > Animals > Birds > Galliformes)
The steps and any description are KEGG's general ones. This genome's genes are matched to them by orthology.
Class: Cellular Processes > Cell growth and death

## Genes
- EIF2S1 (125694385): translation initiation factor 2 subunit 1 [K03237]
- EIF2S2 (125701461): translation initiation factor 2 subunit 2 [K03238]
- EIF2B1 (125701844): translation initiation factor eIF-2B subunit alpha [K03239]
- EIF2B5 (125697655): translation initiation factor eIF-2B subunit epsilon [K03240]
- EIF2B3 (125693282): translation initiation factor eIF-2B subunit gamma [K03241]
- EIF2S3 (125702076): translation initiation factor 2 subunit 3 [K03242]
- EIF2B4 (125689698): translation initiation factor eIF-2B subunit delta [K03680]
- EIF2B2 (125694817): translation initiation factor eIF-2B subunit beta [K03754]
- HSPA9 (125700189): stress-70 protein, mitochondrial [K04043]
- HSPD1 (125696579): 60 kDa heat shock protein, mitochondrial [K04077; EC 5.6.1.7]
- HSP90AB1 (125689413): heat shock protein HSP 90-beta [K04079]
- HSP90AA1 (125695572): heat shock protein HSP 90-alpha [K04079]
- ATF4 (125686631): cyclic AMP-dependent transcription factor ATF-4 [K04374]
- 125685252: tumor necrosis factor receptor superfamily member 10A-like isoform X1 [K04722]
- PPP1CB (125688760): serine/threonine-protein phosphatase PP1-beta catalytic subunit [K06269; EC 3.1.3.16]
- PPP1CA (125695050): serine/threonine-protein phosphatase PP1-alpha catalytic subunit [K06269; EC 3.1.3.16]
- PPP1CC (125701722): serine/threonine-protein phosphatase PP1-gamma catalytic subunit [K06269; EC 3.1.3.16]
- MTOR (125703316): serine/threonine-protein kinase mTOR [K07203; EC 2.7.11.1]
- RPTOR (125702089): regulatory-associated protein of mTOR isoform X1 [K07204]
- CHAC2 (125690088): glutathione-specific gamma-glutamylcyclotransferase 2 isoform X1 [K07232; EC 4.3.2.7]
- CHAC1 (125694619): glutathione-specific gamma-glutamylcyclotransferase 1 [K07232; EC 4.3.2.7]
- MLST8 (125700854): target of rapamycin complex subunit LST8 isoform X1 [K08266]
- DDIT4 (125693399): DNA-damage-inducible transcript 4 [K08270]
- GABARAPL1 (125699273): gamma-aminobutyric acid receptor-associated protein-like 1 [K08341]
- GABARAPL2 (125699427): gamma-aminobutyric acid receptor-associated protein-like 2 [K08341]
- LONP1 (125684833): lon protease homolog, mitochondrial [K08675; EC 3.4.21.53]
- EIF2AK3 (125692074): eukaryotic translation initiation factor 2-alpha kinase 3 [K08860; EC 2.7.11.1]
- ATF3 (125689609): cyclic AMP-dependent transcription factor ATF-3 [K09032]
- HSPA5 (125702436): endoplasmic reticulum chaperone BiP [K09490; EC 5.6.1.10]
- PMAIP1 (125686766): phorbol-12-myristate-13-acetate-induced protein 1 [K10131]
- TELO2 (125700542): telomere length regulation protein [K11137]
- EIF2AK1 (125700518): eukaryotic translation initiation factor 2-alpha kinase 1 isoform X1 [K16194; EC 2.7.11.1]
- EIF2AK2 (125689920): interferon-induced, double-stranded RNA-activated protein kinase isoform X1 [K16195; EC 2.7.11.1]
- EIF2AK4 (125694376): eIF-2-alpha kinase GCN2 isoform X1 [K16196; EC 2.7.11.1]
- PPP1R15B (125684216): protein phosphatase 1 regulatory subunit 15B [K17558]
- GRB10 (125691202): growth factor receptor-bound protein 10 [K20064]
- DEPTOR (125691438): DEP domain-containing mTOR-interacting protein [K20402]
- 125701143: DEP domain-containing mTOR-interacting protein-like [K20402]
- TTI1 (125701326): TELO2-interacting protein 1 [K20403]
- CHCHD2 (125702959): coiled-coil-helix-coiled-coil-helix domain-containing protein 2 [K22758]
- CHCHD10 (125701660): coiled-coil-helix-coiled-coil-helix domain-containing protein 10 [K22759]
- OMA1 (125693003): metalloendopeptidase OMA1, mitochondrial [K23010; EC 3.4.24.-]
